Organism: Actinomadura bangladeshensis. Proteins placed by automatic annotation (unreviewed entries).

Sub-pathway: AMP from ADP
Step 1 of 1: adenylate kinase (EC 2.7.4.3). Genes: adk (E1284_25880, A0A4R4NRM7), adk (E1284_19850, A0A4R4NVQ5)
  AMP + ATP = 2 ADP [RHEA:12973]

Sub-pathway: AMP from adenine
Step 1 of 1: adenine phosphoribosyltransferase (EC 2.4.2.7). Genes: apt (E1284_19385, A0A4R4NZJ6)
  AMP + diphosphate = 5-phospho-alpha-D-ribose 1-diphosphate + adenine [RHEA:16609]

Pathway: AMP biosynthesis via salvage pathway (purine metabolism) in Actinomadura bangladeshensis.
